Photosystem I in Leptospira biflexa strain Patoc 1 Ames

Genome GCF_000017605.1 (Spirochaetota); 1 of 17 orthologous groups present.

- Ycf37, Photosystem I assembly protein Ycf37, contains TPR repeats (COG5714): LBF_RS14550 (WP_012389890.1, 1186 aa)
Not found in this genome: PsaA (COG5701), PsaB (COG5702), PsaC (COG5703), PsaD (COG5704), PsaE (COG5705), PsaF (COG5706), PsaI (COG5707), PsaJ (COG5708), PsaK (COG5709), PsaL (COG5710), PsaM (COG5711), Ycf4 (COG5712), Ycf3 (COG5713), Ycf33 (COG5715), LHCA5 (COG5743), PsaX (COG5745)
